Roseitalea-porphyridii (paromita98/RECONSTRUCTION-OF-GENOME-SCALE-METABOLIC-MODEL): peptidoglycan maturation (meso-diaminopimelate containing)
Organism: Roseitalea porphyridii
10 reactions and 1 gene.

1. murein D,D-carboxypeptidase (murein5p5p) (periplasm), EC 3.4.16.4
   H2O + two linked disacharide pentapeptide murein units (uncrosslinked, middle of chain) ⇌ D-Alanine + two linked disacharide pentapeptide and tetrapeptide murein units (uncrosslinked, middle of chain)  (cytosol)
   Genes: NZ_CP036532_1_1736608_1738872

2. murein D,D-carboxypeptidase (murein5px4p) (periplasm), EC 3.4.16.4
   D-Alanine + two disacharide linked murein units, tetrapeptide corsslinked tetrapeptide (A2pm->D-ala) (middle of chain) → H2O + two disacharide linked murein units, pentapeptide crosslinked tetrapeptide (A2pm->D-ala) (middle of chain)  (cytosol)
   Genes: NZ_CP036532_1_1736608_1738872

3. murein L,D-carboxypeptidase (murein5px4p) (periplasm), EC 3.4.17.13
   H2O + two disacharide linked murein units, pentapeptide crosslinked tetrapeptide (A2pm->D-ala) (middle of chain) ⇌ Ala-Ala + two disacharide linked murein units, tripeptide crosslinked tetrapeptide (A2pm->D-ala) (middle of chain)  (cytosol)

4. murein L,D-carboxypeptidase (murein5p5p) (periplasm), EC 3.4.17.13
   H2O + two linked disacharide pentapeptide murein units (uncrosslinked, middle of chain) ⇌ Ala-Ala + two linked disacharide pentapeptide and tripeptide murein units (uncrosslinked, middle of chain)  (cytosol)

5. murein D,D-carboxypeptidase (murein5p3p) (periplasm), EC 3.4.16.4
   H2O + two linked disacharide pentapeptide and tripeptide murein units (uncrosslinked, middle of chain) ⇌ D-Alanine + two linked disacharide tetrapeptide and tripeptide murein units (uncrosslinked, middle of chain)  (cytosol)
   Genes: NZ_CP036532_1_1736608_1738872

6. murein D,D-carboxypeptidase (murein5px4px4p) (periplasm), EC 3.4.16.4
   D-Alanine + three disacharide linked murein units (tetrapeptide crosslinked tetrapeptide (A2pm->D-ala) & tetrapeptide corsslinked tetrapeptide (A2pm->D-ala)) (middle of chain) → H2O + three disacharide linked murein units (pentapeptide crosslinked tetrapeptide (A2pm->D-ala) tetrapeptide corsslinked tetrapeptide (A2pm->D-ala)) (middle of chain)  (cytosol)
   Genes: NZ_CP036532_1_1736608_1738872

7. murein D,D-carboxypeptidase (murein5p4p) (periplasm), EC 3.4.16.4
   H2O + two linked disacharide pentapeptide and tetrapeptide murein units (uncrosslinked, middle of chain) ⇌ D-Alanine + two linked disacharide tetrapeptide murein units (uncrosslinked, middle of chain)  (cytosol)
   Genes: NZ_CP036532_1_1736608_1738872

8. murein L,D-carboxypeptidase (murein4p4p) (periplasm), EC 3.4.17.13
   H2O + two linked disacharide tetrapeptide murein units (uncrosslinked, middle of chain) ⇌ D-Alanine + two linked disacharide tetrapeptide and tripeptide murein units (uncrosslinked, middle of chain)  (cytosol)

9. murein L,D-carboxypeptidase (murein4p3p) (periplasm), EC 3.4.17.13
   H2O + two linked disacharide tetrapeptide and tripeptide murein units (uncrosslinked, middle of chain) ⇌ D-Alanine + two linked disacharide tripeptide murein units (uncrosslinked, middle of chain)  (cytosol)

10. murein L,D-carboxypeptidase (murein5px3p) (periplasm), EC 3.4.17.13
   H2O + two disacharide linked murein units, pentapeptide corsslinked tripeptide (A2pm->A2pm) (middle of chain) → Ala-Ala + two disacharide linked murein units, tripeptide crosslinked tripeptide (A2pm->A2pm) (middle of chain)  (cytosol)